Organism: Fregetta grallaria. Proteins placed by automatic annotation (unreviewed entries).

Other members. Genes: Nsmce2 (FREGRA_R05463, A0A7L3YRW3), Pias4 (FREGRA_R00701, A0A7L3Z4F1), Pias1 (FREGRA_R11354, A0A7L3Z6B8), Pias3 (FREGRA_R11091, A0A7L3ZB92), Pias2_1 (FREGRA_R15521, A0A7L3ZG54)

Pathway: protein sumoylation (protein modification) in Fregetta grallaria.
